Organism: Flavobacterium commune. Proteins placed by automatic annotation (unreviewed entries).

Sub-pathway: L-leucine from 3-methyl-2-oxobutanoate
Step 2 of 4: 3-isopropylmalate dehydratase (EC 4.2.1.33). Genes: BIW12_04750 (A0A1D9P8A7), leuC (BIW12_04745, A0A1D9P9N9)
  (2R,3S)-3-isopropylmalate = (2S)-2-isopropylmalate [RHEA:32287]
Step 3 of 4: 3-isopropylmalate dehydrogenase (EC 1.1.1.85). Genes: leuB (BIW12_04760, A0A1D9P8A3), BIW12_14330 (A0A1D9PDU9)
  (2R,3S)-3-isopropylmalate + NAD(+) = 4-methyl-2-oxopentanoate + CO2 + NADH [RHEA:32271]
Step 4 of 4: branched-chain-amino-acid transaminase (EC 2.6.1.42). Genes: BIW12_01420 (A0A1D9P6K2)
  L-valine + 2-oxoglutarate = 3-methyl-2-oxobutanoate + L-glutamate [RHEA:24813]
  L-isoleucine + 2-oxoglutarate = (S)-3-methyl-2-oxopentanoate + L-glutamate [RHEA:24801]
  L-leucine + 2-oxoglutarate = 4-methyl-2-oxopentanoate + L-glutamate [RHEA:18321]

Pathway: L-leucine biosynthesis (amino-acid biosynthesis) in Flavobacterium commune.
